One carbon pool by folate in Xanthomonas phaseoli pv. manihotis str. CIO151
Subsystem of Xam_Biomass&Xanthan(completed_mar15)_model (davidoctaviobotero/Xpm_metabolic_model), a genome-scale metabolic model of Xanthomonas phaseoli pv. manihotis str. CIO151. It holds 6 reactions and 6 genes.
The model file names no subsystems; reactions are grouped by the subsystem or pathway that their identifiers have in BiGG, VMH, KEGG or MetaCyc, so a group may be only a fragment of its pathway.

1. 5-Formyltetrahydrofolate cyclo-ligase (ADP-forming), EC 6.3.3.2
   5-Formyltetrahydrofolate + ATP C10H12N5O13P3 -> ADP C10H12N5O10P2 + 5,10-Methenyltetrahydrofolate + Phosphate  (cytosol)
   Genes: 1185660.4.peg.3239

2. N2-Formyl-N1-(5-phospho-D-ribosyl)glycinamide formyltransferase, chloroplast, EC 2.1.2.2
   N1-(5-Phospho-D-ribosyl)glycinamide + H2O + 5,10-Methenyltetrahydrofolate -> N2-Formyl-N1-(5-phospho-D-ribosyl)glycinamide + 2 H+ + 5,6,7,8-Tetrahydrofolate  (cytosol)
   Genes: 1185660.4.peg.3174

3. 10-Formyltetrahydrofolate:5'-phosphoribosylglycinamide formyltransferase, chloroplast, EC 2.1.2.2
   N2-Formyl-N1-(5-phospho-D-ribosyl)glycinamide + H+ + 5,6,7,8-Tetrahydrofolate -> 10-Formyltetrahydrofolate + N1-(5-Phospho-D-ribosyl)glycinamide  (cytosol)
   Genes: 1185660.4.peg.3174 or 1185660.4.peg.3174

4. Glycine cleavage complex, EC 2.1.2.10
   S Aminomethyldihydrolipoylprotein CH6NS2X + H+ + 5,6,7,8-Tetrahydrofolate -> Dihydrolipolprotein H2S2X + 5,10-Methylenetetrahydrofolate + Ammonium  (cytosol)
   Genes: (1185660.4.peg.2787 and 1185660.4.peg.2786) or 1185660.4.peg.3174

5. 5-methyltetrahydrofolate:NAD+ oxidoreductase, EC 1.5.1.20
   H+ + 5,10-Methylenetetrahydrofolate + NADH <-> 5-Methyltetrahydrofolate + NAD+  (cytosol)
   Genes: 1185660.4.peg.334 or 1185660.4.peg.833

6. 5-methyltetrahydrofolate:NADP+ oxidoreductase, EC 1.5.1.20
   H+ + 5,10-Methylenetetrahydrofolate + NADPH <-> 5-Methyltetrahydrofolate + NADP+  (cytosol)
   Genes: 1185660.4.peg.833 or 1185660.4.peg.334

Genes: 1185660.4.peg.3174, 1185660.4.peg.3239, 1185660.4.peg.2787, 1185660.4.peg.2786, 1185660.4.peg.334, 1185660.4.peg.833